Pathway: Glycolysis / Gluconeogenesis - Herminiimonas arsenicoxydans
KEGG pathway har00010
Organism: Herminiimonas arsenicoxydans (Prokaryotes > Bacteria > Betaproteobacteria > Herminiimonas)
Derived from the reference map by orthology, which does not show that the pathway is active here.
Class: Metabolism > Carbohydrate metabolism

Glycolysis is the process of converting glucose into pyruvate and generating small amounts of ATP (energy) and NADH (reducing power). It is a central pathway that produces important precursor metabolites: six-carbon compounds of glucose-6P and fructose-6P and three-carbon compounds of glycerone-P, glyceraldehyde-3P, glycerate-3P, phosphoenolpyruvate, and pyruvate. Acetyl-CoA, another important precursor metabolite, is produced by oxidative decarboxylation of pyruvate. When the enzyme genes of this pathway are examined in completely sequenced genomes, the reaction steps of three-carbon compounds from glycerone-P to pyruvate form a conserved core module, which is found in almost all organisms and which sometimes contains operon structures in bacterial genomes. Gluconeogenesis is a synthesis pathway of glucose from noncarbohydrate precursors. It is essentially a reversal of glycolysis with minor variations of alternative paths.

[Glycolysis, core module involving three-carbon compounds (module M00002, complete in this genome)]
1. Glycerone phosphate <=> D-Glyceraldehyde 3-phosphate. D-Glyceraldehyde 3-phosphate <=> Glycerone phosphate (R01015, EC 5.3.1.1). Catalysed by triosephosphate isomerase (TIM): tpiA (HEAR1828).
2. D-Glyceraldehyde 3-phosphate <=> 3-Phospho-D-glyceroyl phosphate. D-Glyceraldehyde 3-phosphate + Orthophosphate + NAD+ <=> 3-Phospho-D-glyceroyl phosphate + NADH + H+ (R01061, EC 1.2.1.12). Catalysed by glyceraldehyde 3-phosphate dehydrogenase (phosphorylating): gap (HEAR0850).
3. 3-Phospho-D-glyceroyl phosphate <=> 3-Phospho-D-glycerate. ATP + 3-Phospho-D-glycerate <=> ADP + 3-Phospho-D-glyceroyl phosphate (R01512, EC 2.7.2.3). Catalysed by phosphoglycerate kinase: pgk (HEAR2610).
4. 3-Phospho-D-glycerate <=> 2-Phospho-D-glycerate. 2-Phospho-D-glycerate <=> 3-Phospho-D-glycerate (R01518, EC 5.4.2.11). Catalysed by 2,3-bisphosphoglycerate-dependent phosphoglycerate mutase: gpmA1 (HEAR2975), gpmA2 (HEAR3261); 2,3-bisphosphoglycerate-dependent phosphoglycerate mutase: HEAR0251.
5. 2-Phospho-D-glycerate <=> Phosphoenolpyruvate. 2-Phospho-D-glycerate <=> Phosphoenolpyruvate + H2O (R00658, EC 4.2.1.11). Catalysed by enolase 1/2/3: eno (HEAR2188).
6. Phosphoenolpyruvate => Pyruvate. ATP + Pyruvate <=> ADP + Phosphoenolpyruvate (R00200, EC 2.7.1.40). Catalysed by pyruvate kinase: pyk (HEAR0336).

[Pyruvate oxidation, pyruvate => acetyl-CoA (module M00307, complete in this genome)]
1. Pyruvate + Thiamin diphosphate => 2-(alpha-Hydroxyethyl)thiamine diphosphate. Pyruvate + Thiamin diphosphate <=> 2-(alpha-Hydroxyethyl)thiamine diphosphate + CO2 (R00014, EC 1.2.4.1). Catalysed by pyruvate dehydrogenase E1 component: aceE (HEAR0746).
2. 2-(alpha-Hydroxyethyl)thiamine diphosphate + Enzyme N6-(lipoyl)lysine <=> [Dihydrolipoyllysine-residue acetyltransferase] S-acetyldihydrolipoyllysine + Thiamin diphosphate (R03270, EC 1.2.4.1). Catalysed by pyruvate dehydrogenase E1 component: aceE.
3. [Dihydrolipoyllysine-residue acetyltransferase] S-acetyldihydrolipoyllysine <=> Acetyl-CoA + Enzyme N6-(dihydrolipoyl)lysine. Acetyl-CoA + Enzyme N6-(dihydrolipoyl)lysine <=> CoA + [Dihydrolipoyllysine-residue acetyltransferase] S-acetyldihydrolipoyllysine (R02569, EC 2.3.1.12). Catalysed by pyruvate dehydrogenase E2 component (dihydrolipoyllysine-residue acetyltransferase): pdhB (HEAR0747).
  Alternative to steps 1-3: Pyruvate => Acetyl-CoA. Pyruvate + CoA + NAD+ <=> Acetyl-CoA + CO2 + NADH + H+ (R00209, EC 1.2.1.104). Catalysed by pyruvate dehydrogenase E1 component: aceE; dihydrolipoyl dehydrogenase: lpdA (HEAR0748), odhL (HEAR1770), HEAR3352; pyruvate dehydrogenase E2 component (dihydrolipoyllysine-residue acetyltransferase): pdhB.
4. Enzyme N6-(dihydrolipoyl)lysine <=> Enzyme N6-(lipoyl)lysine. Enzyme N6-(dihydrolipoyl)lysine + NAD+ <=> Enzyme N6-(lipoyl)lysine + NADH + H+ (R07618, EC 1.8.1.4). Catalysed by dihydrolipoyl dehydrogenase: lpdA, odhL, HEAR3352.

[Glycolysis (Embden-Meyerhof pathway), glucose => pyruvate (module M00001, partly present)]
1. alpha-D-Glucose => alpha-D-Glucose 6-phosphate. Reaction R01786 or R02189 or R09085. No gene is listed for this step.
2. alpha-D-Glucose 6-phosphate <=> D-Fructose 6-phosphate (R13199, EC 5.3.1.9). Catalysed by glucose-6-phosphate isomerase: pgi (HEAR1085).
3. D-Fructose 6-phosphate => D-Fructose 1,6-bisphosphate. Reaction R00756 or R05805. No gene is listed for this step.
4. D-Fructose 1,6-bisphosphate <=> Glycerone phosphate + D-Glyceraldehyde 3-phosphate (R01068, EC 4.1.2.13). Catalysed by fructose-bisphosphate aldolase, class II: cbbA (HEAR2609).
5. Glycerone phosphate <=> D-Glyceraldehyde 3-phosphate. Reaction R01015 (tpiA), as in step 1 of module M00002.
6. D-Glyceraldehyde 3-phosphate <=> 3-Phospho-D-glyceroyl phosphate. Reaction R01061 (gap), as in step 2 of module M00002.
7. 3-Phospho-D-glyceroyl phosphate <=> 3-Phospho-D-glycerate. Reaction R01512 (pgk), as in step 3 of module M00002.
8. 3-Phospho-D-glycerate <=> 2-Phospho-D-glycerate. Reaction R01518 (gpmA1, gpmA2, HEAR0251), as in step 4 of module M00002.
9. 2-Phospho-D-glycerate <=> Phosphoenolpyruvate. Reaction R00658 (eno), as in step 5 of module M00002.
10. Phosphoenolpyruvate => Pyruvate. Reaction R00200 (pyk), as in step 6 of module M00002.

[Further reactions]
  D-Fructose 1,6-bisphosphate => D-Fructose 6-phosphate. D-Fructose 1,6-bisphosphate + H2O <=> D-Fructose 6-phosphate + Orthophosphate (R00762, EC 3.1.3.11). Catalysed by fructose-1,6-bisphosphatase I: fbp1 (HEAR0572).
  alpha-D-Glucose 6-phosphate <=> beta-D-Glucose 6-phosphate (R02739, EC 5.3.1.9). Catalysed by glucose-6-phosphate isomerase: pgi.
  alpha-D-Glucose 6-phosphate <=> beta-D-Fructose 6-phosphate (R02740, EC 5.3.1.9). Catalysed by glucose-6-phosphate isomerase: pgi.
  Pyruvate <=> Phosphoenolpyruvate. ATP + Pyruvate + H2O <=> AMP + Phosphoenolpyruvate + Orthophosphate (R00199, EC 2.7.9.2). Catalysed by pyruvate, water dikinase: pps (HEAR1352).
  Acetate => Acetyl-CoA. ATP + Acetate + CoA <=> AMP + Diphosphate + Acetyl-CoA (R00235, EC 6.2.1.1). Catalysed by acetyl-CoA synthetase: acsA (HEAR0921).
  Ethanol <=> Acetaldehyde. Ethanol + NADP+ <=> Acetaldehyde + NADPH + H+ (R00746, EC 1.1.1.2). Catalysed by alcohol dehydrogenase (NADP+): HEAR1610.
  Ethanol <=> Acetaldehyde. Ethanol + NAD+ <=> Acetaldehyde + NADH + H+ (R00754, EC 1.1.1.1). Catalysed by S-(hydroxymethyl)glutathione dehydrogenase / alcohol dehydrogenase: HEAR1070, HEAR2039; alcohol dehydrogenase, propanol-preferring: HEAR2367.
  D-Glucose 1-phosphate <=> alpha-D-Glucose 6-phosphate (R00959, EC 5.4.2.2). Catalysed by phosphomannomutase / phosphoglucomutase: HEAR2721.

[Compounds on the reference map, across all species]
Pyruvate; Acetyl-CoA; D-Glucose; Acetate; Oxaloacetate; Thiamin diphosphate; Phosphoenolpyruvate; Acetaldehyde; D-Fructose 6-phosphate; D-Glucose 1-phosphate; Glycerone phosphate; D-Glyceraldehyde 3-phosphate; (S)-Lactate; 3-Phospho-D-glycerate; beta-D-Glucose; 3-Phospho-D-glyceroyl phosphate; alpha-D-Glucose; D-Fructose 1,6-bisphosphate; Ethanol; 2-Phospho-D-glycerate; alpha-D-Glucose 6-phosphate; 2,3-Bisphospho-D-glycerate; beta-D-Glucose 6-phosphate; Salicin; 2-(alpha-Hydroxyethyl)thiamine diphosphate; Arbutin; Arbutin 6-phosphate; Salicin 6-phosphate; Enzyme N6-(lipoyl)lysine; Enzyme N6-(dihydrolipoyl)lysine; [Dihydrolipoyllysine-residue acetyltransferase] S-acetyldihydrolipoyllysine

[Modules complete in this genome]
  Glycolysis, core module involving three-carbon compounds (M00002)
  Pyruvate oxidation, pyruvate => acetyl-CoA (M00307)

[Related pathways]
  Citrate cycle (TCA cycle); Pentose phosphate pathway; Starch and sucrose metabolism; Pyruvate metabolism; Propanoate metabolism; Carbon fixation by Calvin cycle
